Pathway: beta-Lactam resistance - Myroides profundi
KEGG pathway mpw01501
Organism: Myroides profundi (Prokaryotes > Bacteria > Bacteroidota > Myroides)
Derived from the reference map by orthology, which does not show that the pathway is active here.
Class: Human Diseases > Drug resistance: antimicrobial

The beta-lactam antibiotics are the most widely used group of antibiotics, which exert their effect by interfering with the structural crosslinking of peptidoglycans in bacterial cell walls. Over the past decades, a rapid increase in the number of beta-lactam-resistant clinical isolates is observed. Bacterial resistance to beta-lactam antibiotics can be achieved by any of the following strategies: producing inactivating enzymes called beta-lactamases, altering the beta-lactam targets of penicillin-binding proteins (PBPs), reducing transport of beta-lactams into the periplasmic space via changes in porins, and using the mechanisms for exclusion of beta-lactams by way of efflux pumps. Resistance may result from intrinsic properties of organisms, through gene mutations, and through plasmid- and transposon-specified genes.

[Interactions and regulation (reference wiring, genes placed by orthology)]
* MPR_1409 [nagZ] indirectly inhibits MPR_0330 [blaI]/MPR_3563 [blaI].
* MPR_0330 [blaI]/MPR_3563 [blaI] represses expression of MPR_1730 [penP].
* MPR_1730 [penP] inhibits beta-Lactam antibiotics.
* beta-Lactam antibiotics inhibits MPR_0102 [mrcA], MPR_0622 [mrdA], MPR_3323 [ftsI] and the complex of MPR_1035 [acrA] group (MPR_1035 [acrA], MPR_3360 [acrA], MPR_1211 [acrA], MPR_2716 [acrA], MPR_0468 [acrA], MPR_1433 [acrA]) + MPR_0549 [tolC] group (MPR_0549 [tolC], MPR_3427 [tolC], MPR_0469 [tolC], MPR_0581 [tolC], MPR_2052 [tolC], MPR_1226 [tolC], MPR_1431 [tolC], MPR_1033 [oprM], MPR_3362 [oprM], MPR_2714 [oprM], MPR_1213 [oprM]).
* beta-Lactam antibiotics activates MPR_3562 [blaR1].
* MPR_3562 [blaR1] inhibits MPR_0330 [blaI]/MPR_3563 [blaI].
* MPR_3496 [bla2] inhibits beta-Lactam antibiotics.

[Genes]
* MPR_1409: beta-N-acetylglucosaminidase [K01207; EC 3.2.1.52]
* MPR_3562: hypothetical protein [K02172]
* MPR_0330: penicillinase repressor [K02171]
* MPR_3563: transcriptional regulator [K02171]
* MPR_1730: beta-lactamase class A [K17836; EC 3.5.2.6]
* MPR_1035: membrane fusion protein [K03585]
* MPR_3360: membrane fusion protein [K03585]
* MPR_1211: membrane fusion protein [K03585]
* MPR_2716: membrane fusion protein [K03585]
* MPR_0468: RND transporter [K03585]
* MPR_1433: RND transporter [K03585]
* MPR_1033: RND transporter [K18139]
* MPR_3362: membrane protein [K18139]
* MPR_2714: membrane protein [K18139]
* MPR_1213: RND transporter [K18139]
* MPR_0549: outer membrane channel protein [K12340]
* MPR_3427: outer membrane channel protein [K12340]
* MPR_0469: transporter [K12340]
* MPR_0581: transporter [K12340]
* MPR_2052: membrane protein [K12340]
* MPR_1226: transporter [K12340]
* MPR_1431: transporter [K12340]
* MPR_0102: penicillin-binding protein 1A [K05366; EC 2.4.99.28, 3.4.16.4]
* MPR_0622: penicillin-binding protein 2 [K05515; EC 3.4.16.4]
* MPR_3323: cell division protein FtsI (penicillin-binding protein 3) [K03587; EC 3.4.16.4]
* MPR_3496: metallo-beta-lactamase class B [K17837; EC 3.5.2.6]

[Modules complete in this genome]
* beta-Lactam resistance, Bla system (M00627)
